A KEGG organism pathway
Organism: Shinella oryzae (Prokaryotes > Bacteria > Alphaproteobacteria > Shinella)
The steps and any description are KEGG's general ones. This genome's genes are matched to them by orthology.
Only part of this genome's gene assignments is listed here.

## Reaction sequence 1
1) Propanoyl-CoA => (S)-Methylmalonyl-CoA. ATP + Propanoyl-CoA + HCO3- <=> ADP + Orthophosphate + (S)-Methylmalonyl-CoA (R01859, EC 6.4.1.3). Catalysed by propionyl-CoA carboxylase beta subunit: K6301_06140.
2) (S)-Methylmalonyl-CoA <=> (R)-Methylmalonyl-CoA. (R)-Methylmalonyl-CoA <=> (S)-Methylmalonyl-CoA (R02765, EC 5.1.99.1). Catalysed by methylmalonyl-CoA/ethylmalonyl-CoA epimerase: mce (K6301_05500).
3) (R)-Methylmalonyl-CoA <=> Succinyl-CoA (R00833, EC 5.4.99.2). Catalysed by methylmalonyl-CoA mutase: scpA (K6301_03375).

## Further reactions
* Enzyme N6-(dihydrolipoyl)lysine => Enzyme N6-(lipoyl)lysine. Enzyme N6-(dihydrolipoyl)lysine + NAD+ <=> Enzyme N6-(lipoyl)lysine + NADH + H+ (R07618, EC 1.8.1.4). Catalysed by dihydrolipoyl dehydrogenase: lpdA (K6301_07295), lpdA (K6301_13605), lpdA (K6301_17640).
* 2-Methylbut-2-enoyl-CoA => (2S,3S)-3-Hydroxy-2-methylbutanoyl-CoA. (2S,3S)-3-Hydroxy-2-methylbutanoyl-CoA <=> 2-Methylbut-2-enoyl-CoA + H2O (R04204, EC 4.2.1.17). Catalysed by enoyl-CoA hydratase: K6301_16205.
* Acetyl-CoA <=> Acetoacetyl-CoA. 2 Acetyl-CoA <=> CoA + Acetoacetyl-CoA (R00238, EC 2.3.1.9). Catalysed by acetyl-CoA C-acetyltransferase: K6301_00900, K6301_02730, K6301_14190, K6301_22965.
* 2-Methylprop-2-enoyl-CoA => (S)-3-Hydroxyisobutyryl-CoA. 2-Methylprop-2-enoyl-CoA + H2O <=> (S)-3-Hydroxyisobutyryl-CoA (R04224, EC 4.2.1.17). Catalysed by enoyl-CoA hydratase: K6301_16205.
* (S)-Methylmalonate semialdehyde => Methylmalonate. (S)-Methylmalonate semialdehyde + NAD+ + H2O <=> Methylmalonate + NADH + H+ (R03869, EC 1.2.1.3). Catalysed by aldehyde dehydrogenase (NAD+): K6301_19200.
* 3-Methylcrotonyl-CoA <=> 3-Hydroxyisovaleryl-CoA. 3-Hydroxyisovaleryl-CoA <=> 3-Methylcrotonyl-CoA + H2O (R04137, EC 4.2.1.17). Catalysed by enoyl-CoA hydratase: K6301_16205.
* Acetoacetate => Acetoacetyl-CoA. ATP + Acetoacetate + CoA <=> AMP + Diphosphate + Acetoacetyl-CoA (R01357, EC 6.2.1.16). Catalysed by acetoacetyl-CoA synthetase: K6301_01835, K6301_22955.

Name of this pathway: Valine, leucine and isoleucine degradation - Shinella oryzae
KEGG pathway soj00280
Class: Metabolism > Amino acid metabolism
